TCA cycle, glyoxylate bypass in Zoogloeaceae bacteirum Par-f-2

Genome GCA_003054515.1 (Betaproteobacteria); 2 of 2 orthologous groups present.

- AceA, Isocitrate lyase (COG2224; EC 4.1.3.1): C3497_03285 (AVZ78586.1, 437 aa)
  D-threo-isocitrate = glyoxylate + succinate
- AceB, Malate synthase (COG2225; EC 2.3.3.9): C3497_11825 (AVZ80040.1, 532 aa)
  glyoxylate + acetyl-CoA + H2O = (S)-malate + CoA + H(+)
